Organism: Solanum tuberosum
Source: PotatoCyc_SGN Gramene table (computationally predicted pathway/genome database)
The source copy stores no step order; order and directions below are inferred from shared metabolites.

Reactions in order:
1. L-asparagine + H2O => L-aspartate + ammonium (EC 3.5.1.38, 3.5.1.1; location: periplasm (sensu Gram-negative Bacteria), cytosol)
   enzyme: L-ASPARAGINASE, encoded by SGNU288244, SGNU271698
   enzyme: ASPARAGINASE, encoded by SGNU288950, SGNU274335
2. L-aspartate + 2-oxoglutarate <=> oxaloacetate + L-glutamate (EC 2.6.1.1)
   enzyme: ASPARTATE AMINOTRANSFERASE, encoded by SGNU274865, SGNU272787, SGNU289079, SGNU271624, SGNU276440, SGNU292684, SGNU271172, SGNU274872, SGNU270972, SGNU292600, SGNU269808, SGNU287998, SGNU283585, SGNU271623, SGNU271639, SGNU289082

Genes (20): SGNU288244, SGNU288950, SGNU274335, SGNU271698, SGNU274865, SGNU272787, SGNU289079, SGNU271624, SGNU276440, SGNU292684, SGNU271172, SGNU274872, SGNU270972, SGNU292600, SGNU269808, SGNU287998, SGNU283585, SGNU271623, SGNU271639, SGNU289082

The pathway described above is: asparagine degradation I

Identifier: ASPARAGINE-DEG1-PWY
Pathway class: L-asparagine Degradation
Evidence in the reference record: experimental

Summary (from the reference record of this pathway):
Asparagine is the first amino acid discovered in plants. It is the major nitrogen transport and storage compound. In plants, asparagine is further metabolized in two routes, via asparaginase (see asparagine degradation I) or asparagine aminotransferase (see asparagine degradation II). Studies in pea suggested that the predominant route differs in different tissues. The asparaginase pathway predominates in seeds, whereas the aminotransferase pathway predominates in leaves. In the asparaginase pathway, as depicted here, asparagine is deaminated to release aspartate and ammonia. The liberated ammonia is reassimilated and utilized in synthesis of all nitrogen-containing-compounds of the cell and in particular the amino acids. In plants, there is no evidence that the other product aspartate is further metabolized to phosphoenolpyruvate as depicted in the MetaCyc human pathway (asparagine degradation I).
